Organism: Jatropha curcas
Source: PlantRegMap
Method: promoter scan with the factor's binding motif, no further support

Genes with the motif in their promoter (991):
Jcr4S06011.20, Jcr4S00003.420, Jcr4S03823.10, Jcr4S00022.140, Jcr4S02719.40, Jcr4S01301.30, Jcr4S13297.20, Jcr4S00560.80, Jcr4S02334.30, Jcr4S07442.20, Jcr4S00049.80, Jcr4S12700.10, Jcr4S00866.90, Jcr4S02497.50, Jcr4S01157.10, Jcr4S00520.160, Jcr4S13426.20, Jcr4S00795.100, Jcr4S01496.20, Jcr4S00011.110, Jcr4U29104.20, Jcr4S01788.20, Jcr4S01198.30, Jcr4S04549.30, Jcr4S03605.110,
Jcr4S00801.20, Jcr4S00003.110, Jcr4S00115.160, Jcr4S00003.100, Jcr4S00052.120, Jcr4S00553.20, Jcr4S00566.20, Jcr4U29193.10, Jcr4S01130.10, Jcr4S09092.20, Jcr4S26949.10, Jcr4S10456.10, Jcr4S00156.90, Jcr4S03288.20, Jcr4S01242.20, Jcr4S00238.40, Jcr4S00958.50, Jcr4S05012.30, Jcr4S01622.30, Jcr4U31974.10, Jcr4S03655.20, Jcr4S02999.60, Jcr4S00340.130, Jcr4S01756.10, Jcr4S17177.10,
Jcr4S08774.10, Jcr4S11118.10, Jcr4S02854.10, Jcr4S00073.100, Jcr4S13213.10, Jcr4S01772.100, Jcr4S19511.10, Jcr4S00820.50, Jcr4S15311.10, Jcr4S00082.30, Jcr4S00466.60, Jcr4S00170.180, Jcr4S07344.20, Jcr4S04340.20, Jcr4S01359.20, Jcr4S05351.20, Jcr4S00858.80, Jcr4S00750.70, Jcr4S00259.100, Jcr4S01764.30, Jcr4S02802.30, Jcr4S00677.90, Jcr4S00563.60, Jcr4S02632.50, Jcr4S04557.20,
Jcr4S00004.140, Jcr4S00138.30, Jcr4S00772.40, Jcr4S08628.10, Jcr4S15981.20, Jcr4S03200.10, Jcr4U31633.10, Jcr4S00233.180, Jcr4S28665.30, Jcr4S10927.30, Jcr4S00099.40, Jcr4S05605.30, Jcr4S00193.80, Jcr4S10562.10, Jcr4U36142.10, Jcr4S00314.100, Jcr4S04104.10, Jcr4S01709.30, Jcr4S01416.40, Jcr4S01993.50, Jcr4S00103.30, Jcr4S04563.10, Jcr4S00938.50, Jcr4S02912.30, Jcr4S01023.80,
Jcr4U31021.50, Jcr4S02332.40, Jcr4S06463.10, Jcr4S00211.100, Jcr4S00855.90, Jcr4S03980.10, Jcr4S00170.110, Jcr4S00629.110, Jcr4S11964.10, Jcr4S00190.60, Jcr4S01963.30, Jcr4S03149.70, Jcr4S01278.10, Jcr4S00704.30, Jcr4S17182.20, Jcr4S01766.50, Jcr4S00385.200, Jcr4S00350.70, Jcr4S00081.60, Jcr4S05003.50, Jcr4S17023.10, Jcr4U35372.10, Jcr4S04717.80, Jcr4S07097.10, Jcr4S00669.10,
Jcr4S00304.40, Jcr4S00508.10, Jcr4S00711.20, Jcr4S09217.40, Jcr4S06103.30, Jcr4S02864.50, Jcr4S15568.20, Jcr4S17057.20, Jcr4S05003.20, Jcr4S05023.10, Jcr4S00359.90, Jcr4S01217.30, Jcr4S06927.10, Jcr4S06355.30, Jcr4S04262.10, Jcr4S09068.20, Jcr4S02388.30, Jcr4S04441.50, Jcr4S07797.10, Jcr4S07328.10, Jcr4S01100.40, Jcr4S00022.160, Jcr4S10152.30, Jcr4S11383.10, Jcr4S01752.60,
Jcr4S00403.10, Jcr4S23161.10, Jcr4S16138.20, Jcr4S00004.450, Jcr4S02473.30, Jcr4U29852.20, Jcr4S11308.10, Jcr4U31394.20, Jcr4S19759.20, Jcr4S26988.10, Jcr4S00576.10, Jcr4S12032.10, Jcr4S00089.70, Jcr4U29722.20, Jcr4S03361.20, Jcr4S02999.50, Jcr4S18848.10, Jcr4S02243.40, Jcr4S13917.30, Jcr4S03017.20, Jcr4S00067.120, Jcr4S09221.20, Jcr4U29935.20, Jcr4S00175.70, Jcr4S00472.140,
Jcr4S13256.10, Jcr4S01984.20, Jcr4S00037.250, Jcr4S00318.80, Jcr4S01597.40, Jcr4S01944.40, Jcr4S00067.50, Jcr4S00830.10, Jcr4S10994.10, Jcr4S05816.10, Jcr4S03528.40, Jcr4S02124.50, Jcr4S26147.10, Jcr4S00190.90, Jcr4S02246.30, Jcr4S15370.20, Jcr4S01217.40, Jcr4S21532.10, Jcr4S01251.20, Jcr4S00737.40, Jcr4S09079.30, Jcr4S01846.50, Jcr4S00087.210, Jcr4S01276.40, Jcr4S00330.20,
Jcr4S01181.30, Jcr4S01008.10, Jcr4S06706.10, Jcr4S17744.20, Jcr4S01764.50, Jcr4S08825.10, Jcr4S03996.10, Jcr4S15774.30, Jcr4S00033.210, Jcr4S27135.10, Jcr4S10140.10, Jcr4S02438.10, Jcr4S00166.130, Jcr4U31363.10, Jcr4S03689.20, Jcr4S01934.20, Jcr4S00021.240, Jcr4S00108.60, Jcr4S03546.20, Jcr4S04553.30, Jcr4S01542.100, Jcr4S00917.40, Jcr4S16729.10, Jcr4S05024.10, Jcr4S00327.20,
Jcr4S02626.30, Jcr4S28276.10, Jcr4S00641.30, Jcr4S00359.10, Jcr4S00240.270, Jcr4S06655.30, Jcr4S00217.60, Jcr4S00073.110, Jcr4S03259.10, Jcr4S00209.30, Jcr4S20518.10, Jcr4S00187.30, Jcr4S11127.10, Jcr4S11801.30, Jcr4S00167.130, Jcr4S02433.60, Jcr4S00013.150, Jcr4S02603.10, Jcr4S00235.80, Jcr4S07158.20, Jcr4S00624.30, Jcr4S03332.10, Jcr4S03723.20, Jcr4U29908.10, Jcr4S25948.10,
Jcr4S02906.10, Jcr4S00724.50, Jcr4U29163.10, Jcr4S00300.40, Jcr4S00051.120, Jcr4S01214.20, Jcr4U34970.10, Jcr4S05382.20, Jcr4S01137.40, Jcr4S00412.30, Jcr4S01631.20, Jcr4S00184.160, Jcr4S01470.70, Jcr4S00585.50, Jcr4S00872.20, Jcr4S00223.80, Jcr4S00439.40, Jcr4S00090.130, Jcr4S12479.10, Jcr4S01434.40, Jcr4S02985.20, Jcr4S06913.30, Jcr4S05762.30, Jcr4S03704.20, Jcr4S00108.250,
Jcr4S12275.30, Jcr4S00087.110, Jcr4S04186.30, Jcr4S00009.170, Jcr4S00323.40, Jcr4S06374.30, Jcr4S05620.10, Jcr4S00197.150, Jcr4S10011.10, Jcr4S03878.30, Jcr4S09154.20, Jcr4S07634.50, Jcr4S00112.40, Jcr4S00208.30, Jcr4S05777.20, Jcr4S03581.10, Jcr4S03478.50, Jcr4S00379.120, Jcr4S02801.20, Jcr4S01187.10, Jcr4S08971.30, Jcr4S05148.10, Jcr4S03850.30, Jcr4S08446.20, Jcr4S08203.20,
Jcr4S06081.20, Jcr4S05966.10, Jcr4S03938.20, Jcr4S01180.60, Jcr4S13209.20, Jcr4S01424.10, Jcr4S00091.150, Jcr4S05631.20, Jcr4S00996.20, Jcr4S01611.30, Jcr4S06545.10, Jcr4S16924.20, Jcr4S00014.60, Jcr4S01214.50, Jcr4S00132.210, Jcr4U29887.30, Jcr4S08999.10, Jcr4S21237.10, Jcr4S25527.20, Jcr4S13343.10, Jcr4U37924.10, Jcr4S02851.30, Jcr4S02158.50, Jcr4S05877.20, Jcr4S22320.20,
Jcr4S00717.10, Jcr4S00106.60, Jcr4S09350.30, Jcr4S00934.50, Jcr4S01621.70, Jcr4S01668.20, Jcr4S05169.10, Jcr4S04503.30, Jcr4U34860.10, Jcr4S07536.10, Jcr4S14128.10, Jcr4S11968.10, Jcr4S01530.10, Jcr4S19775.20, Jcr4S02588.10, Jcr4S02873.10, Jcr4S01304.40, Jcr4S02910.60, Jcr4S03879.20, Jcr4S03698.40, Jcr4S19794.20, Jcr4S18989.10, Jcr4S01782.60, Jcr4S18999.10, Jcr4S07494.70,
Jcr4S00184.20, Jcr4S00398.110, Jcr4S12533.20, Jcr4S01637.30, Jcr4S03352.30, Jcr4S15950.10, Jcr4S00173.30, Jcr4S07874.20, Jcr4S01251.30, Jcr4S01962.90, Jcr4S00408.40, Jcr4S00405.40, Jcr4U29681.10, Jcr4S02633.20, Jcr4S00502.90, Jcr4S00146.140, Jcr4S01943.10, Jcr4S01778.40, Jcr4S13553.10, Jcr4U30965.10, Jcr4S01788.40, Jcr4S03148.30, Jcr4S16319.30, Jcr4S11436.20, Jcr4S04506.10,
Jcr4S13642.30, Jcr4U29916.20, Jcr4S03983.10, Jcr4S00166.110, Jcr4S09637.20, Jcr4S08518.20, Jcr4S11124.30, Jcr4S00487.10, Jcr4U31804.10, Jcr4S00326.60, Jcr4S07274.20, Jcr4S00916.30, Jcr4S00238.110, Jcr4S02405.50, Jcr4S00084.100, Jcr4S01914.30, Jcr4S11435.10, Jcr4S16453.10, Jcr4S02525.30, Jcr4S02881.30, Jcr4S09411.10, Jcr4S04430.10, Jcr4S03890.30, Jcr4S01306.50, Jcr4S11435.20,
Jcr4S15642.20, Jcr4S10926.10, Jcr4S00603.80, Jcr4S05496.10, Jcr4S08101.30, Jcr4S00898.60, Jcr4S03535.20, Jcr4S02962.20, Jcr4S00040.70, Jcr4S00027.60, Jcr4S08430.10, Jcr4S00098.180, Jcr4S01403.30, Jcr4S00537.60, Jcr4S00080.40, Jcr4S01302.70, Jcr4S00782.30, Jcr4S02068.30, Jcr4S00648.40, Jcr4S00208.260, Jcr4S10732.10, Jcr4S01176.20, Jcr4S05691.30, Jcr4S01217.90, Jcr4S09697.10,
Jcr4S04672.10, Jcr4S00595.30, Jcr4S00108.190, Jcr4S23109.10, Jcr4S02315.30, Jcr4S01692.20, Jcr4S11184.20, Jcr4S07807.20, Jcr4S02495.10, Jcr4S04039.10, Jcr4S28333.20, Jcr4S07922.30, Jcr4S08055.30, Jcr4S19713.30, Jcr4U29414.20, Jcr4S06094.20, Jcr4S00312.50, Jcr4S03404.10, Jcr4S00957.40, Jcr4S00172.110, Jcr4S04999.10, Jcr4U34563.10, Jcr4U37925.10, Jcr4S06342.40, Jcr4S08148.40,
Jcr4S02643.30, Jcr4S00277.80, Jcr4S11081.20, Jcr4S00034.60, Jcr4S00313.130, Jcr4S00600.100, Jcr4S03596.10, Jcr4S05374.20, Jcr4S03689.10, Jcr4S07483.20, Jcr4S01818.10, Jcr4S00100.170, Jcr4S00542.110, Jcr4S05658.10, Jcr4S10630.10, Jcr4S01670.30, Jcr4S01763.50, Jcr4S22676.10, Jcr4S01214.60, Jcr4S06898.80, Jcr4S04670.20, Jcr4S16190.10, Jcr4S13013.30, Jcr4S00898.50, Jcr4S00269.10,
Jcr4S22903.10, Jcr4S12871.20, Jcr4S03707.10, Jcr4S09802.20, Jcr4S00271.30, Jcr4S00166.70, Jcr4S01174.60, Jcr4S00079.120, Jcr4S17233.20, Jcr4S01590.130, Jcr4S01415.10, Jcr4U33919.10, Jcr4S17138.10, Jcr4S00340.50, Jcr4S01755.20, Jcr4S00446.40, Jcr4S00011.80, Jcr4S00170.80, Jcr4S02532.50, Jcr4S01654.10, Jcr4S09602.10, Jcr4S00208.250, Jcr4S00501.30, Jcr4S00071.20, Jcr4S15587.10,
Jcr4S16040.40, Jcr4S00907.80, Jcr4S10880.10, Jcr4S00182.110, Jcr4S09706.30, Jcr4S02030.20, Jcr4S00796.30, Jcr4U29852.10, Jcr4S00586.30, Jcr4S00192.60, Jcr4S00522.10, Jcr4S01170.20, Jcr4S03029.40, Jcr4S28288.30, Jcr4S06170.10, Jcr4S01416.130, Jcr4S08184.10, Jcr4S09425.10, Jcr4S16141.10, Jcr4S02283.20, Jcr4S02388.10, Jcr4S28232.20, Jcr4S05028.20, Jcr4S00359.40, Jcr4S01138.30,
Jcr4S16190.20, Jcr4S00450.10, Jcr4S00065.20, Jcr4S00458.170, Jcr4S11093.30, Jcr4S01269.70, Jcr4S01876.10, Jcr4S04999.20, Jcr4S06785.20, Jcr4S00002.320, Jcr4S00194.40, Jcr4S09320.10, Jcr4S07782.30, Jcr4S00063.50, Jcr4S02103.10, Jcr4S00199.50, Jcr4S09112.10, Jcr4S05714.30, Jcr4S10901.10, Jcr4S19976.10, Jcr4S26625.10, Jcr4S00320.120, Jcr4S00637.10, Jcr4U35415.10, Jcr4S10321.10,
Jcr4S01195.30, Jcr4S10281.20, Jcr4S00168.180, Jcr4S04186.20, Jcr4S04248.60, Jcr4S03000.60, Jcr4S00209.50, Jcr4S00313.20, Jcr4S00053.310, Jcr4S00065.70, Jcr4S00067.40, Jcr4S00021.130, Jcr4S04261.20, Jcr4S05301.30, Jcr4S00752.20, Jcr4S00922.40, Jcr4S20217.20, Jcr4S06801.10, Jcr4S00771.30, Jcr4S05660.30, Jcr4S13808.10, Jcr4S02287.30, Jcr4S06310.10, Jcr4S13343.20, Jcr4S01214.30,
Jcr4S05214.10, Jcr4S15668.40, Jcr4S08028.20, Jcr4S06545.20, Jcr4S20632.10, Jcr4S26812.30, Jcr4S00666.20, Jcr4S00155.30, Jcr4S05795.10, Jcr4S01295.10, Jcr4S20415.20, Jcr4S01252.20, Jcr4S00691.20, Jcr4S00005.110, Jcr4S06045.40, Jcr4S00253.100, Jcr4S27538.20, Jcr4S00672.20, Jcr4S06685.10, Jcr4S00481.30, Jcr4S02013.40, Jcr4S03605.100, Jcr4S03224.50, Jcr4U33550.10, Jcr4U33257.20,
Jcr4S02020.10, Jcr4S03344.10, Jcr4S01429.70, Jcr4S00105.180, Jcr4S00923.30, Jcr4U29711.10, Jcr4S00918.30, Jcr4S11127.20, Jcr4S16241.20, Jcr4S01032.40, Jcr4S02789.10, Jcr4S24987.10, Jcr4S00044.40, Jcr4S07308.20, Jcr4S00441.70, Jcr4S00520.130, Jcr4S02867.60, Jcr4S06692.30, Jcr4S09122.20, Jcr4S04149.40, Jcr4S00300.50, Jcr4S13928.20, Jcr4S00868.120, Jcr4S00056.110, Jcr4S02977.20,
Jcr4S01683.40, Jcr4S02166.50, Jcr4S05144.10, Jcr4S03563.20, Jcr4S00009.70, Jcr4S05199.30, Jcr4S02520.10, Jcr4S00472.90, Jcr4S08284.40, Jcr4S00978.70, Jcr4S21288.20, Jcr4S05731.50, Jcr4S20099.20, Jcr4S02051.40, Jcr4S00853.60, Jcr4S03945.40, Jcr4S05689.40, Jcr4S27021.10, Jcr4S03779.30, Jcr4S10708.10, Jcr4S01393.30, Jcr4S02800.20, Jcr4S00346.30, Jcr4S00721.50, Jcr4S01724.50,
Jcr4S00215.120, Jcr4S25036.10, Jcr4S00093.40, Jcr4S00063.60, Jcr4S00357.30, Jcr4S03760.10, Jcr4S21287.20, Jcr4S00934.30, Jcr4S00247.120, Jcr4S05335.10, Jcr4S07517.10, Jcr4S03201.20, Jcr4S23085.10, Jcr4S02230.40, Jcr4S02652.70, Jcr4S20099.10, Jcr4S06278.20, Jcr4S02112.40, Jcr4S00805.80, Jcr4S03333.20, Jcr4S02140.80, Jcr4S20554.10, Jcr4S00110.100, Jcr4S12201.10, Jcr4S09831.60,
Jcr4S00121.60, Jcr4S02965.20, Jcr4S01341.50, Jcr4S00855.110, Jcr4S10576.10, Jcr4S03926.20, Jcr4S12092.30, Jcr4S06413.20, Jcr4S21559.10, Jcr4S03148.20, Jcr4S01985.60, Jcr4S01026.40, Jcr4S05085.50, Jcr4S01121.70, Jcr4U34732.10, Jcr4S00071.40, Jcr4S00449.20, Jcr4S01885.10, Jcr4S03448.40, Jcr4S14239.30, Jcr4S00672.80, Jcr4S00013.180, Jcr4S01295.30, Jcr4S02516.30, Jcr4S02039.40,
Jcr4S00675.20, Jcr4S04631.10, Jcr4S01220.70, Jcr4S01906.50, Jcr4S00914.40, Jcr4S02319.20, Jcr4S13128.20, Jcr4S11661.10, Jcr4S03790.10, Jcr4S07887.60, Jcr4S00057.310, Jcr4S20704.10, Jcr4S07908.10, Jcr4S01938.40, Jcr4S07377.50, Jcr4S22939.10, Jcr4U33420.10, Jcr4S01816.40, Jcr4S00964.90, Jcr4S02285.20, Jcr4S01474.130, Jcr4S00103.140, Jcr4S00614.20, Jcr4S00093.20, Jcr4S09921.10,
Jcr4S08055.20, Jcr4S09495.10, Jcr4S00547.10, Jcr4S00913.50, Jcr4S00534.50, Jcr4S02633.30, Jcr4S00871.20, Jcr4S00555.40, Jcr4S02245.30, Jcr4S00470.40, Jcr4S02450.10, Jcr4S05912.10, Jcr4S00141.80, Jcr4S27372.20, Jcr4S03524.40, Jcr4S01242.60, Jcr4S03231.60, Jcr4S01045.120, Jcr4S08020.40, Jcr4S00105.90, Jcr4S02208.30, Jcr4S08524.30, Jcr4S25928.10, Jcr4S01102.20, Jcr4S10445.10,
Jcr4S04717.70, Jcr4S01161.50, Jcr4S00593.40, Jcr4S00700.70, Jcr4S01534.10, Jcr4S00283.70, Jcr4S00349.10, Jcr4S08467.20, Jcr4S03717.10, Jcr4S00003.350, Jcr4S00329.60, Jcr4S00121.50, Jcr4S02292.30, Jcr4S00850.30, Jcr4S02872.80, Jcr4S00021.170, Jcr4S10051.20, Jcr4S07493.20, Jcr4S00038.80, Jcr4S15381.30, Jcr4S00043.50, Jcr4S03081.40, Jcr4S00011.120, Jcr4S01861.40, Jcr4S21285.20,
Jcr4S01782.70, Jcr4S11095.10, Jcr4S04674.20, Jcr4U35592.10, Jcr4S07109.20, Jcr4S16242.10, Jcr4S16850.20, Jcr4S03171.50, Jcr4S19827.20, Jcr4S19776.10, Jcr4S10831.10, Jcr4S04395.20, Jcr4S00570.120, Jcr4S09962.20, Jcr4U32159.10, Jcr4S09857.50, Jcr4S00332.60, Jcr4S16950.20, Jcr4S00031.240, Jcr4S20415.10, Jcr4S24285.10, Jcr4S08016.20, Jcr4S01962.10, Jcr4S12982.20, Jcr4S05672.10,
Jcr4S00394.10, Jcr4S01352.90, Jcr4S04717.30, Jcr4S08655.20, Jcr4S00091.10, Jcr4S06149.20, Jcr4S12250.10, Jcr4S00155.80, Jcr4S00038.180, Jcr4S13852.20, Jcr4S00266.100, Jcr4S03964.10, Jcr4S00238.30, Jcr4S10247.10, Jcr4S28528.20, Jcr4S13578.40, Jcr4S02786.50, Jcr4S04617.20, Jcr4S03081.30, Jcr4S00005.160, Jcr4S02068.40, Jcr4S02872.20, Jcr4S00474.30, Jcr4U35599.10, Jcr4S00545.110,
Jcr4S14961.10, Jcr4S08604.10, Jcr4S00313.110, Jcr4S00172.170, Jcr4S11432.10, Jcr4S06116.30, Jcr4U30834.10, Jcr4S01905.80, Jcr4S01225.50, Jcr4S00071.30, Jcr4S00811.70, Jcr4S00782.90, Jcr4S10441.10, Jcr4S00724.90, Jcr4S00141.170, Jcr4S07610.10, Jcr4S02314.30, Jcr4S18497.10, Jcr4S06366.30, Jcr4S21352.20, Jcr4S00743.30, Jcr4S03708.40, Jcr4S21380.10, Jcr4S18985.10, Jcr4S07453.10,
Jcr4S22412.10, Jcr4S05922.30, Jcr4S11809.10, Jcr4S27538.10, Jcr4S11438.20, Jcr4S03518.10, Jcr4S09740.10, Jcr4S27222.10, Jcr4S04488.10, Jcr4S15998.10, Jcr4S00030.30, Jcr4S05082.10, Jcr4S01495.10, Jcr4S04887.30, Jcr4S01878.20, Jcr4S01936.80, Jcr4S00590.70, Jcr4S22169.20, Jcr4S03475.10, Jcr4S08849.20, Jcr4S00241.130, Jcr4S01673.30, Jcr4S00042.160, Jcr4S24165.10, Jcr4S11416.10,
Jcr4S27020.10, Jcr4S04181.30, Jcr4S00577.90, Jcr4S23836.10, Jcr4S01653.30, Jcr4S09247.30, Jcr4S13188.10, Jcr4S01071.60, Jcr4S02548.50, Jcr4S20369.20, Jcr4S01049.10, Jcr4S06670.20, Jcr4S00384.50, Jcr4S02845.10, Jcr4S05853.10, Jcr4S07837.10, Jcr4S02112.50, Jcr4S08574.30, Jcr4S07539.40, Jcr4S00791.30, Jcr4S02541.70, Jcr4S00799.30, Jcr4S02786.80, Jcr4S00009.180, Jcr4S07990.40,
Jcr4S01616.50, Jcr4S02039.60, Jcr4S11739.10, Jcr4S02545.10, Jcr4S16369.10, Jcr4S00002.250, Jcr4S12284.10, Jcr4S00617.130, Jcr4S00028.30, Jcr4S16034.10, Jcr4S08404.10, Jcr4S12296.20, Jcr4S01728.10, Jcr4S01203.20, Jcr4S00338.20, Jcr4S00408.100, Jcr4S03605.30, Jcr4S08430.20, Jcr4S05739.30, Jcr4S11070.50, Jcr4S05134.30, Jcr4S25527.10, Jcr4S00670.40, Jcr4S02669.60, Jcr4S04355.50,
Jcr4S12876.10, Jcr4S02197.20, Jcr4S08432.10, Jcr4U29739.10, Jcr4S18993.10, Jcr4S04149.50, Jcr4S08335.20, Jcr4S00874.50, Jcr4S00100.140, Jcr4S06354.10, Jcr4S21842.20, Jcr4S00902.10, Jcr4S05282.20, Jcr4S07070.30, Jcr4S00082.50, Jcr4S12978.10, Jcr4S05593.40, Jcr4S08554.20, Jcr4S01478.80, Jcr4S00227.10, Jcr4S19794.30, Jcr4S05188.50, Jcr4S18727.10, Jcr4S00141.150, Jcr4S00115.50,
Jcr4S00366.40, Jcr4S09431.10, Jcr4S06267.50, Jcr4S01528.50, Jcr4S00721.20, Jcr4S01302.100, Jcr4S19321.20, Jcr4S00501.60, Jcr4S00312.140, Jcr4U31847.10, Jcr4S00629.100, Jcr4S16987.30, Jcr4S00042.10, Jcr4S01254.40, Jcr4S15692.10, Jcr4S27345.10, Jcr4S21135.10, Jcr4S15586.10, Jcr4S00066.240, Jcr4S08409.10, Jcr4S00132.120, Jcr4S03790.20, Jcr4S09198.20, Jcr4S08108.30, Jcr4S15565.20,
Jcr4S00033.200, Jcr4S00948.50, Jcr4S04530.30, Jcr4S06151.10, Jcr4S09122.50, Jcr4U32910.10, Jcr4S09358.20, Jcr4S00566.80, Jcr4S00112.30, Jcr4S25536.10, Jcr4S01376.10, Jcr4S09195.10, Jcr4S02361.20, Jcr4S02183.50, Jcr4S00036.50, Jcr4S02069.20

Regulon: Jcr4S03153.40 targets
